Organism: Helianthus annuus
Source: MapMan bin assignment (PLAZA 5.0)

ATG9-2-18 complex (12):
HanXRQChr05g0144241, HanXRQChr16g0512331, HanXRQChr08g0217761, HanXRQChr10g0283131, HanXRQChr09g0244701, HanXRQChr16g0499791, HanXRQChr15g0467921, HanXRQChr10g0281061, HanXRQChr03g0072341, HanXRQChr08g0233951, HanXRQChr06g0163921, HanXRQChr05g0159231

ATG9-transport factor (3):
HanXRQChr08g0221951, HanXRQChr09g0253161, HanXRQChr17g0560871

MapMan bin: Protein homeostasis > autophagy > phagophore expansion > membrane shuttling
Identifier: 19.3.3.5
Parent bin: Protein homeostasis > autophagy > phagophore expansion
Child terms with annotated genes: Protein homeostasis > autophagy > phagophore expansion > membrane shuttling > ATG9-2-18 membrane-recruiting complex (12); Protein homeostasis > autophagy > phagophore expansion > membrane shuttling > ATG9-transport factor (ATG27) (3)
